UDP-alpha-D-xylose biosynthesis in Motacilla alba

Class: Nucleotide-sugar biosynthesis. Proteins placed by automatic annotation (unreviewed entries).

Sub-pathway: UDP-alpha-D-xylose from UDP-alpha-D-glucuronate
Step 1 of 1: UDP-glucuronate decarboxylase (EC 4.1.1.35). Genes: Uxs1 (MOTALB_R09484, A0A7K5CN49)
  UDP-alpha-D-glucuronate + H(+) = UDP-alpha-D-xylose + CO2 [RHEA:23916]
